Regulon: LOC103875284 targets
Species: Brassica rapa
Database: PlantRegMap
Product: LOB domain-containing protein 23
Method: promoter motif matches that lie in conserved elements or pass the FunTFBS conservation filter

Targets with a functional binding site (FunTFBS) (25):
LOC103866236, LOC103831897, LOC103834044, LOC103839644, LOC103870595, LOC103872306, LOC103834795, LOC103847036, LOC103853182, LOC103855079, LOC103869911, LOC103829004, LOC103852674, LOC103831793, LOC103853258, LOC103860877, LOC103866241, LOC103849461, LOC103833483, LOC103831796, LOC103832653, LOC103864256, LOC103857949, LOC103866925, LOC103832880

Targets with a motif in a conserved element (333):
LOC103868194, LOC103843168, MIR5712, LOC103851867, LOC103860782, LOC103838309, LOC103855215, LOC103853163, LOC103836718, LOC103853539, LOC103858219, LOC103836838, LOC103852924, LOC103841392, LOC103828169, LOC103853006, LOC103841233, LOC103852040, LOC103865774, LOC103860524, LOC103832063, LOC103829574, LOC103858746, LOC103866948, LOC103865540,
LOC103874353, LOC103845248, LOC103858247, LOC103839511, LOC103834121, LOC103846873, LOC103853876, LOC103835140, LOC103846735, LOC103871626, LOC103860350, LOC103858779, LOC103834812, TRNAI-AAU, LOC103874254, LOC103855622, LOC103836006, LOC103871301, LOC103851788, LOC103846468, LOC103845864, LOC103841829, LOC103874443, LOC103836257, LOC103861998,
LOC103861435, LOC103864431, LOC103850981, LOC103828970, LOC103835228, LOC103856191, LOC103865857, LOC103828025, LOC103869257, LOC103838606, LOC103831110, LOC103873407, LOC103871069, TRNAS-AGA, LOC103849298, LOC103842144, LOC103848030, LOC103840461, LOC103837601, LOC103833993, LOC103849180, LOC103840178, LOC103855520, LOC103870157, LOC103868237,
LOC103874586, LOC103856897, LOC103851765, LOC103845525, TRNAR-UCU, LOC103853829, LOC103835339, LOC103869336, LOC103852142, LOC103860637, LOC103835827, LOC103865346, LOC103845936, LOC103869338, LOC103829224, TRNAI-UAU, LOC103859103, LOC103849224, LOC103846224, LOC103874907, LOC103858848, LOC103872195, LOC103874884, LOC103841889, LOC103847371,
LOC103857128, LOC103867010, LOC103868071, LOC103855789, LOC103864699, LOC103867629, LOC103849910, LOC103839325, LOC103867937, LOC103848020, LOC103836629, LOC103851051, LOC103870533, LOC103858874, LOC103858479, LOC103832153, LOC103845145, LOC103860640, LOC103835892, LOC103859430, LOC103865746, TRNAV-CAC, LOC103873801, TRNAL-CAG, LOC103841701,
LOC103840176, LOC103836612, LOC103828097, LOC103840693, LOC103862981, LOC103872759, LOC103864288, TRNAQ-CUG, LOC103842045, LOC103875226, TRNAA-UGC, LOC103866406, LOC103851573, LOC103861618, LOC103830743, LOC103829630, LOC103860555, LOC103832307, LOC103861985, LOC103829932, LOC103837603, LOC103833400, LOC103838095, LOC103843535, LOC103853257,
LOC103862747, LOC103834312, LOC103835911, LOC103858376, LOC103863746, LOC103858915, LOC103864292, LOC103866905, LOC103856689, LOC103835155, LOC103858019, LOC103843178, LOC103841728, LOC103869713, LOC103849686, LOC103843958, LOC103858115, LOC103853859, LOC103838060, LOC103845777, LOC103832329, LOC103841927, LOC103860668, LOC103830884, LOC103846383,
LOC103852854, LOC103850680, LOC103847121, LOC103842441, LOC103850310, LOC103829558, LOC103836924, LOC103836905, LOC103841977, LOC103870528, LOC103872556, LOC103843086, LOC103866607, LOC103843231, LOC103861818, LOC103870551, LOC103866950, LOC103830184, TRNAA-AGC, LOC103834396, LOC103830806, LOC103852289, LOC103835302, LOC103832463, TRNAS-UGA,
LOC103855327, LOC103831152, LOC103834253, LOC103847328, LOC103851069, LOC103856528, LOC103851803, LOC103852406, LOC103858847, LOC103830163, LOC103843525, LOC103848575, LOC103854654, LOC103867443, LOC103836498, LOC103862446, TRNAV-UAC, LOC103856349, LOC103840999, LOC103850829, LOC103832067, LOC103850308, LOC103840710, LOC103828079, LOC103850953,
LOC103850396, LOC103836617, LOC103843146, LOC103872529, LOC103829616, LOC103862753, LOC103846915, LOC103854213, LOC103862233, LOC103850874, LOC103857966, LOC103829601, LOC103861398, LOC103874351, LOC103855756, LOC103845000, LOC103835393, LOC103850074, LOC103852053, LOC103850744, LOC103871190, LOC103866434, LOC103842129, LOC103847190, LOC103845788,
LOC103836599, LOC103867627, LOC103855791, LOC103865747, LOC103852104, LOC103857372, LOC103875021, LOC103851388, LOC103834567, TRNAD-GUC, LOC103862486, LOC103836357, LOC103855911, LOC103845247, LOC103860214, LOC103828105, LOC103869034, LOC103865853, LOC103835311, LOC103865101, LOC103836987, LOC103841729, LOC103851268, LOC103863868, LOC103854982,
LOC103827582, LOC103866106, LOC103836719, LOC103836837, LOC103828592, LOC103836457, LOC103862368, LOC103828510, LOC103843300, LOC103857745, LOC103847721, LOC103866405, LOC103872930, LOC103830214, LOC103843217, LOC103828081, LOC103841551, LOC103864853, LOC103851301, LOC103861815, LOC103850233, LOC103839367, LOC103833095, LOC103830273, LOC103839051,
LOC103853201, LOC103830233, LOC103874417, LOC103851714, LOC103869974, LOC103845841, LOC103850180, LOC103866593, LOC103838659, LOC103829640, LOC103841976, LOC103835736, LOC103874642, LOC103833420, LOC103832139, LOC103832461, LOC103855445, LOC103870354, LOC103847113, LOC103841790, LOC103831923, LOC103836005, LOC103870261, LOC103833543, LOC103831112,
LOC103872849, LOC103837602, LOC103829081, LOC103872272, LOC103860000, LOC103868192, LOC103871752, LOC103849153
